A KEGG organism pathway
Organism: Pseudomonas rhizophila (Prokaryotes > Bacteria > other Gammaproteobacteria > Pseudomonas)
Derived from the reference map by orthology, which does not show that the pathway is active here.

Reaction sequence 1
Step 1: 5-Phospho-alpha-D-ribose 1-diphosphate + L-Glutamine => 5-Phosphoribosylamine. 5-Phosphoribosylamine + Diphosphate + L-Glutamate <=> L-Glutamine + 5-Phospho-alpha-D-ribose 1-diphosphate + H2O (R01072, EC 2.4.2.14). Catalysed by amidophosphoribosyltransferase: CRX69_14455.
Step 2: 5-Phosphoribosylamine => 5'-Phosphoribosylglycinamide. ATP + 5-Phosphoribosylamine + Glycine <=> ADP + Orthophosphate + 5'-Phosphoribosylglycinamide (R04144, EC 6.3.4.13). Catalysed by phosphoribosylamine---glycine ligase: CRX69_02600.
Step 3: 5'-Phosphoribosylglycinamide => 5'-Phosphoribosyl-N-formylglycinamide. 10-Formyltetrahydrofolate + 5'-Phosphoribosylglycinamide <=> Tetrahydrofolate + 5'-Phosphoribosyl-N-formylglycinamide (R04325, EC 2.1.2.2). Catalysed by phosphoribosylglycinamide formyltransferase 1: CRX69_06220. Alternatively: Formate + ATP + 5'-Phosphoribosylglycinamide <=> ADP + Orthophosphate + 5'-Phosphoribosyl-N-formylglycinamide (R06974, EC 6.3.1.21). Catalysed by phosphoribosylglycinamide formyltransferase 2: purT (CRX69_09470).
Step 4: 5'-Phosphoribosyl-N-formylglycinamide => 2-(Formamido)-N1-(5'-phosphoribosyl)acetamidine. ATP + 5'-Phosphoribosyl-N-formylglycinamide + L-Glutamine + H2O <=> ADP + Orthophosphate + 2-(Formamido)-N1-(5'-phosphoribosyl)acetamidine + L-Glutamate (R04463, EC 6.3.5.3). Catalysed by phosphoribosylformylglycinamidine synthase: CRX69_09415.
Step 5: 2-(Formamido)-N1-(5'-phosphoribosyl)acetamidine => Aminoimidazole ribotide. ATP + 2-(Formamido)-N1-(5'-phosphoribosyl)acetamidine <=> ADP + Orthophosphate + Aminoimidazole ribotide (R04208, EC 6.3.3.1). Catalysed by phosphoribosylformylglycinamidine cyclo-ligase: CRX69_06225.
Step 6: Aminoimidazole ribotide => 5-Carboxyamino-1-(5-phospho-D-ribosyl)imidazole. ATP + Aminoimidazole ribotide + HCO3- <=> ADP + Orthophosphate + 5-Carboxyamino-1-(5-phospho-D-ribosyl)imidazole (R07404, EC 6.3.4.18). Catalysed by 5-(carboxyamino)imidazole ribonucleotide synthase: CRX69_25855.
Step 7: 5-Carboxyamino-1-(5-phospho-D-ribosyl)imidazole <=> 1-(5-Phospho-D-ribosyl)-5-amino-4-imidazolecarboxylate (R07405, EC 5.4.99.18). Catalysed by 5-(carboxyamino)imidazole ribonucleotide mutase: purE (CRX69_25860).
Step 8: 1-(5-Phospho-D-ribosyl)-5-amino-4-imidazolecarboxylate <=> 1-(5'-Phosphoribosyl)-5-amino-4-(N-succinocarboxamide)-imidazole. ATP + 1-(5-Phospho-D-ribosyl)-5-amino-4-imidazolecarboxylate + L-Aspartate <=> ADP + Orthophosphate + 1-(5'-Phosphoribosyl)-5-amino-4-(N-succinocarboxamide)-imidazole (R04591, EC 6.3.2.6). Catalysed by phosphoribosylaminoimidazole-succinocarboxamide synthase: CRX69_11925.
Step 9: 1-(5'-Phosphoribosyl)-5-amino-4-(N-succinocarboxamide)-imidazole <=> 1-(5'-Phosphoribosyl)-5-amino-4-imidazolecarboxamide. 1-(5'-Phosphoribosyl)-5-amino-4-(N-succinocarboxamide)-imidazole <=> Fumarate + 1-(5'-Phosphoribosyl)-5-amino-4-imidazolecarboxamide (R04559, EC 4.3.2.2). Catalysed by adenylosuccinate lyase: CRX69_15315.
Step 10: 1-(5'-Phosphoribosyl)-5-amino-4-imidazolecarboxamide => 1-(5'-Phosphoribosyl)-5-formamido-4-imidazolecarboxamide. 10-Formyltetrahydrofolate + 1-(5'-Phosphoribosyl)-5-amino-4-imidazolecarboxamide <=> Tetrahydrofolate + 1-(5'-Phosphoribosyl)-5-formamido-4-imidazolecarboxamide (R04560, EC 2.1.2.3). Catalysed by phosphoribosylaminoimidazolecarboxamide formyltransferase / IMP cyclohydrolase: purH (CRX69_02605).
Step 11: 1-(5'-Phosphoribosyl)-5-formamido-4-imidazolecarboxamide <=> IMP. IMP + H2O <=> 1-(5'-Phosphoribosyl)-5-formamido-4-imidazolecarboxamide (R01127, EC 3.5.4.10). Catalysed by phosphoribosylaminoimidazolecarboxamide formyltransferase / IMP cyclohydrolase: purH.

Reaction sequence 2 (genes listed for only part of it)
Step 1: AMP => IMP. Reaction R00181. No gene is listed for this step.
Step 2: IMP => Inosine. IMP + H2O <=> Inosine + Orthophosphate (R01126, EC 3.1.3.5, 3.1.3.-). Catalysed by 5'-nucleotidase: CRX69_13250; 5'/3'-nucleotidase: CRX69_03865; GMP/IMP 5'-nucleotidase: CRX69_25185.
Step 3: From the substrate of step 1: AMP => Adenosine. AMP + H2O <=> Adenosine + Orthophosphate (R00183, EC 3.1.3.5). Catalysed by 5'-nucleotidase: CRX69_13250; 5'/3'-nucleotidase: CRX69_03865.
Step 4: Adenosine => Inosine. Adenosine + H2O <=> Inosine + Ammonia (R01560, EC 3.5.4.4). Catalysed by purine-nucleoside/S-methyl-5'-thioadenosine phosphorylase / adenosine deaminase: CRX69_22990.
Step 5: Inosine <=> Hypoxanthine. Inosine + Orthophosphate <=> Hypoxanthine + alpha-D-Ribose 1-phosphate (R01863, EC 2.4.2.1). Catalysed by purine-nucleoside/S-methyl-5'-thioadenosine phosphorylase / adenosine deaminase: CRX69_22990; purine/pyrimidine-nucleoside phosphorylase: CRX69_13505.
Step 6: Hypoxanthine => Xanthine. Hypoxanthine + NAD+ + H2O <=> Xanthine + NADH + H+ (R01768, EC 1.17.1.4). Catalysed by xanthine dehydrogenase YagR molybdenum-binding subunit: CRX69_23295; xanthine dehydrogenase YagS FAD-binding subunit: CRX69_23300; xanthine dehydrogenase small subunit: xdhA (CRX69_13750); xanthine dehydrogenase large subunit: xdhB (CRX69_13745); xanthine dehydrogenase YagT iron-sulfur-binding subunit: CRX69_23305.
Step 7: Xanthine => Urate. Xanthine + NAD+ + H2O <=> Urate + NADH + H+ (R02103, EC 1.17.1.4). Catalysed by xanthine dehydrogenase YagR molybdenum-binding subunit: CRX69_23295; xanthine dehydrogenase YagS FAD-binding subunit: CRX69_23300; xanthine dehydrogenase small subunit: xdhA; xanthine dehydrogenase large subunit: xdhB; xanthine dehydrogenase YagT iron-sulfur-binding subunit: CRX69_23305.

Reaction sequence 3
Step 1: IMP => Xanthosine 5'-phosphate. IMP + NAD+ + H2O <=> Xanthosine 5'-phosphate + NADH + H+ (R01130, EC 1.1.1.205). Catalysed by IMP dehydrogenase: CRX69_03300.
Step 2: Xanthosine 5'-phosphate => GMP. ATP + Xanthosine 5'-phosphate + Ammonia <=> AMP + Diphosphate + GMP (R01230, EC 6.3.5.2). Catalysed by GMP synthase (glutamine-hydrolysing): CRX69_03305. Alternatively: ATP + Xanthosine 5'-phosphate + L-Glutamine + H2O <=> AMP + Diphosphate + GMP + L-Glutamate (R01231, EC 6.3.5.2). Catalysed by GMP synthase (glutamine-hydrolysing): CRX69_03305.
Step 3: GMP <=> GDP. ATP + GMP <=> ADP + GDP (R00332, EC 2.7.4.8). Catalysed by guanylate kinase: CRX69_00160.
Step 4: GDP <=> GTP. ATP + GDP <=> ADP + GTP (R00330, EC 2.7.4.6). Catalysed by nucleoside-diphosphate kinase: CRX69_03215.

Reaction sequence 4
Step 1: IMP => N6-(1,2-Dicarboxyethyl)-AMP. GTP + IMP + L-Aspartate <=> GDP + Orthophosphate + N6-(1,2-Dicarboxyethyl)-AMP (R01135, EC 6.3.4.4). Catalysed by adenylosuccinate synthase: CRX69_02195.
Step 2: N6-(1,2-Dicarboxyethyl)-AMP => AMP. N6-(1,2-Dicarboxyethyl)-AMP <=> Fumarate + AMP (R01083, EC 4.3.2.2). Catalysed by adenylosuccinate lyase: CRX69_15315.
Step 3: AMP <=> ADP. ATP + AMP <=> 2 ADP (R00127, EC 2.7.4.3). Catalysed by adenylate kinase: CRX69_03570.
Step 4: ADP <=> ATP. ATP + NDP <=> ADP + Nucleoside triphosphate (R00331, EC 2.7.4.6). Catalysed by nucleoside-diphosphate kinase: CRX69_03215.

Reaction sequence 5
Step 1: ADP => dADP. dADP + Thioredoxin disulfide + H2O <=> Thioredoxin + ADP (R02017, EC 1.17.4.1). Catalysed by ribonucleoside-diphosphate reductase alpha chain: CRX69_06070; ribonucleoside-diphosphate reductase beta chain: CRX69_10540.
Step 2: dADP <=> dATP. ATP + dADP <=> ADP + dATP (R01137, EC 2.7.4.6). Catalysed by nucleoside-diphosphate kinase: CRX69_03215.
Step 3: New starting compound: GDP => dGDP. dGDP + Thioredoxin disulfide + H2O <=> GDP + Thioredoxin (R02019, EC 1.17.4.1). Catalysed by ribonucleoside-diphosphate reductase alpha chain: CRX69_06070; ribonucleoside-diphosphate reductase beta chain: CRX69_10540.
Step 4: dGDP <=> dGTP. ATP + dGDP <=> ADP + dGTP (R01857, EC 2.7.4.6). Catalysed by nucleoside-diphosphate kinase: CRX69_03215.
Step 5: New starting compound: CDP => dCDP. dCDP + Thioredoxin disulfide + H2O <=> Thioredoxin + CDP (R02024, EC 1.17.4.1). Catalysed by ribonucleoside-diphosphate reductase alpha chain: CRX69_06070; ribonucleoside-diphosphate reductase beta chain: CRX69_10540.
Step 6: dCDP => dCTP. ATP + dCDP <=> ADP + dCTP (R02326, EC 2.7.4.6). Catalysed by nucleoside-diphosphate kinase: CRX69_03215.
Step 7: New starting compound: UDP => dUDP. dUDP + Thioredoxin disulfide + H2O <=> Thioredoxin + UDP (R02018, EC 1.17.4.1). Catalysed by ribonucleoside-diphosphate reductase alpha chain: CRX69_06070; ribonucleoside-diphosphate reductase beta chain: CRX69_10540.
Step 8: dUDP => dUTP. ATP + dUDP <=> ADP + dUTP (R02331, EC 2.7.4.6). Catalysed by nucleoside-diphosphate kinase: CRX69_03215.

Reaction sequence 6
Step 1: GMP => Guanosine. GMP + H2O <=> Guanosine + Orthophosphate (R01227, EC 3.1.3.5, 3.1.3.-). Catalysed by 5'-nucleotidase: CRX69_13250; 5'/3'-nucleotidase: CRX69_03865; GMP/IMP 5'-nucleotidase: CRX69_25185.
Step 2: Guanosine <=> Guanine. Guanosine + Orthophosphate <=> Guanine + alpha-D-Ribose 1-phosphate (R02147, EC 2.4.2.1). Catalysed by purine-nucleoside/S-methyl-5'-thioadenosine phosphorylase / adenosine deaminase: CRX69_22990; purine/pyrimidine-nucleoside phosphorylase: CRX69_13505.
Step 3: Guanine => Xanthine. Guanine + H2O <=> Xanthine + Ammonia (R01676, EC 3.5.4.3). Catalysed by guanine deaminase: guaD (CRX69_13735).
Step 4: Xanthine => Urate. Reaction R02103 (CRX69_23295, CRX69_23300, xdhA, xdhB, CRX69_23305), as in step 7 of reaction sequence 2.

Reaction sequence 7 (genes listed for only part of it)
Step 1: Xanthine => Urate. Reaction R02103 (CRX69_23295, CRX69_23300, xdhA, xdhB, CRX69_23305), as in step 7 of reaction sequence 2.
Step 2: Urate => 5-Hydroxyisourate. Reaction R02106 or R09514. No gene is listed for this step.
Step 3: 5-Hydroxyisourate => 5-Hydroxy-2-oxo-4-ureido-2,5-dihydro-1H-imidazole-5-carboxylate. 5-Hydroxyisourate + H2O <=> 5-Hydroxy-2-oxo-4-ureido-2,5-dihydro-1H-imidazole-5-carboxylate (R06601, EC 3.5.2.17). Catalysed by 5-hydroxyisourate hydrolase: uraH (CRX69_06665).
Step 4: 5-Hydroxy-2-oxo-4-ureido-2,5-dihydro-1H-imidazole-5-carboxylate => (S)-Allantoin. 5-Hydroxy-2-oxo-4-ureido-2,5-dihydro-1H-imidazole-5-carboxylate <=> (S)-Allantoin + CO2 (R06604, EC 4.1.1.97). Catalysed by 2-oxo-4-hydroxy-4-carboxy-5-ureidoimidazoline decarboxylase: uraD (CRX69_06655).
Step 5: (S)-Allantoin <=> Allantoate. (S)-Allantoin + H2O <=> Allantoate (R02425, EC 3.5.2.5). Catalysed by allantoinase: CRX69_06660.
Step 6: Allantoate <=> Urea. Allantoate + H2O <=> (S)-Ureidoglycolate + Urea (R02422, EC 3.5.3.4). Catalysed by allantoicase: alc (CRX69_06650).

Further reactions
- D-Ribose 5-phosphate => 5-Phospho-alpha-D-ribose 1-diphosphate. ATP + D-Ribose 5-phosphate <=> AMP + 5-Phospho-alpha-D-ribose 1-diphosphate (R01049, EC 2.7.6.1). Catalysed by ribose-phosphate pyrophosphokinase: CRX69_22560.
- 1-(5'-Phosphoribosyl)-5-amino-4-imidazolecarboxamide <=> 5-Amino-4-imidazolecarboxyamide. 1-(5'-Phosphoribosyl)-5-amino-4-imidazolecarboxamide + Diphosphate <=> 5-Amino-4-imidazolecarboxyamide + 5-Phospho-alpha-D-ribose 1-diphosphate (R04378, EC 2.4.2.7). Catalysed by adenine phosphoribosyltransferase: CRX69_13835.
- AMP => Adenine. AMP + H2O <=> Adenine + D-Ribose 5-phosphate (R00182, EC 3.2.2.4). Catalysed by AMP nucleosidase: amn (CRX69_07705); pyrimidine/purine-5'-nucleotide nucleosidase: CRX69_20465.
- Adenine => Hypoxanthine. Adenine + H2O <=> Hypoxanthine + Ammonia (R01244, EC 3.5.4.2). Catalysed by adenine deaminase: CRX69_02800.
- Hypoxanthine => IMP. IMP + Diphosphate <=> Hypoxanthine + 5-Phospho-alpha-D-ribose 1-diphosphate (R01132, EC 2.4.2.8). Catalysed by hypoxanthine phosphoribosyltransferase: CRX69_22455.
- dAMP <=> dADP. ATP + dAMP <=> ADP + dADP (R01547, EC 2.7.4.3). Catalysed by adenylate kinase: CRX69_03570.
- dAMP <=> Deoxyadenosine. dAMP + H2O <=> Deoxyadenosine + Orthophosphate (R02088, EC 3.1.3.5). Catalysed by 5'-nucleotidase: CRX69_13250; 5'/3'-nucleotidase: CRX69_03865.
- AMP <=> Adenine. AMP + Diphosphate <=> Adenine + 5-Phospho-alpha-D-ribose 1-diphosphate (R00190, EC 2.4.2.7). Catalysed by adenine phosphoribosyltransferase: CRX69_13835.
- Adenosine <=> Adenine. Adenosine + Orthophosphate <=> Adenine + alpha-D-Ribose 1-phosphate (R01561, EC 2.4.2.1). Catalysed by purine-nucleoside/S-methyl-5'-thioadenosine phosphorylase / adenosine deaminase: CRX69_22990; purine/pyrimidine-nucleoside phosphorylase: CRX69_13505.
- Xanthine => Xanthosine 5'-phosphate. Xanthosine 5'-phosphate + Diphosphate <=> Xanthine + 5-Phospho-alpha-D-ribose 1-diphosphate (R02142, EC 2.4.2.22, 2.4.2.8). Catalysed by hypoxanthine phosphoribosyltransferase: CRX69_22455; xanthine phosphoribosyltransferase: CRX69_00305.
- Xanthosine 5'-phosphate => Xanthosine. Xanthosine 5'-phosphate + H2O <=> Xanthosine + Orthophosphate (R02719, EC 3.1.3.5). Catalysed by 5'-nucleotidase: CRX69_13250; 5'/3'-nucleotidase: CRX69_03865.
- Xanthosine <=> Xanthine. Xanthosine + Orthophosphate <=> Xanthine + alpha-D-Ribose 1-phosphate (R02297, EC 2.4.2.1). Catalysed by purine/pyrimidine-nucleoside phosphorylase: CRX69_13505.
- (S)-Allantoin <=> (R)(-)-Allantoin (R03925, EC 5.1.99.3). Catalysed by allantoin racemase: CRX69_11340.
- (S)-Ureidoglycolate <=> Urea + Glyoxylate. (S)-Ureidoglycolate <=> Glyoxylate + Urea (R00776, EC 4.3.2.3). Catalysed by ureidoglycolate lyase: CRX69_06645.
- Urea => HCO3- + Ammonia. Urea + 2 H2O <=> HCO3- + 2 Ammonia (R13420, EC 3.5.1.5). Catalysed by urease subunit alpha: ureC (CRX69_02450); urease subunit beta: CRX69_02455; urease subunit gamma: ureA (CRX69_02470).
- Carbamoyl phosphate => HCO3- + Ammonia. ATP + Ammonia + HCO3- <=> ADP + Carbamoyl phosphate + H2O (R00150, EC 2.7.2.2). Catalysed by carbamate kinase: arcC (CRX69_04500).
- P1,P4-Bis(5'-adenosyl)tetraphosphate => ADP. P1,P4-Bis(5'-adenosyl)tetraphosphate + H2O <=> 2 ADP (R00125, EC 3.6.1.41). Catalysed by bis(5'-nucleosyl)-tetraphosphatase (symmetrical): CRX69_23890.
- ATP => AMP. ATP + H2O <=> AMP + Diphosphate (R00087, EC 3.6.1.9). Catalysed by nucleoside triphosphate diphosphatase: CRX69_06200.
- ATP => 3',5'-Cyclic AMP. ATP <=> 3',5'-Cyclic AMP + Diphosphate (R00089, EC 4.6.1.1). Catalysed by adenylate cyclase, class 1: CRX69_00425.
- 3',5'-Cyclic AMP => AMP. 3',5'-Cyclic AMP + H2O <=> AMP (R00191, EC 3.1.4.53). Catalysed by 3',5'-cyclic-AMP phosphodiesterase: CRX69_01805, CRX69_17550.
- ATP => dATP. ATP + Formate <=> dATP + CO2 + H2O (R11634, EC 1.1.98.6). Catalysed by ribonucleoside-triphosphate reductase (formate): CRX69_16865.
- Guanine => GMP. GMP + Diphosphate <=> Guanine + 5-Phospho-alpha-D-ribose 1-diphosphate (R01229, EC 2.4.2.22, 2.4.2.8). Catalysed by hypoxanthine phosphoribosyltransferase: CRX69_22455; xanthine phosphoribosyltransferase: CRX69_00305.
- dGTP => dGMP. dGTP + H2O <=> dGMP + Diphosphate (R01855, EC 3.6.1.-). Catalysed by XTP/dITP diphosphohydrolase: rdgB (CRX69_01080).
- dGMP <=> Deoxyguanosine. dGMP + H2O <=> Deoxyguanosine + Orthophosphate (R01968, EC 3.1.3.5). Catalysed by 5'-nucleotidase: CRX69_13250; 5'/3'-nucleotidase: CRX69_03865.
- dGMP <=> dGDP. ATP + dGMP <=> ADP + dGDP (R02090, EC 2.7.4.8). Catalysed by guanylate kinase: CRX69_00160.
- N6-Succino-2-amino-2'-deoxyadenylate => dZMP. N6-Succino-2-amino-2'-deoxyadenylate <=> dZMP + Fumarate (R12851, EC 4.3.2.2). Catalysed by adenylosuccinate lyase: CRX69_15315.
- dZMP => dZDP. dZMP + ATP <=> dZDP + ADP (R12852, EC 2.7.4.8). Catalysed by guanylate kinase: CRX69_00160.
- dZDP => dZTP. dZDP + ATP <=> dZTP + ADP (R12853, EC 2.7.4.6). Catalysed by nucleoside-diphosphate kinase: CRX69_03215.
- dGTP => Deoxyguanosine. dGTP + H2O <=> Deoxyguanosine + Triphosphate (R01856, EC 3.1.5.1). Catalysed by dGTPase: CRX69_13405.
- GTP => GMP. GTP + H2O <=> GMP + Diphosphate (R00426, EC 3.6.1.9). Catalysed by nucleoside triphosphate diphosphatase: CRX69_06200.
- GTP => Guanosine 3'-diphosphate 5'-triphosphate. ATP + GTP <=> AMP + Guanosine 3'-diphosphate 5'-triphosphate (R00429, EC 2.7.6.5). Catalysed by GTP pyrophosphokinase: CRX69_06195; GTP diphosphokinase / guanosine-3',5'-bis(diphosphate) 3'-diphosphatase: CRX69_00150.
- Guanosine 3'-diphosphate 5'-triphosphate <=> Guanosine 3',5'-bis(diphosphate). Guanosine 3'-diphosphate 5'-triphosphate + H2O <=> Guanosine 3',5'-bis(diphosphate) + Orthophosphate (R03409, EC 3.6.1.11, 3.6.1.40). Catalysed by exopolyphosphatase / guanosine-5'-triphosphate,3'-diphosphate pyrophosphatase: ppx (CRX69_00575).
- Guanosine 3',5'-bis(diphosphate) <=> GDP. Guanosine 3',5'-bis(diphosphate) + H2O <=> GDP + Diphosphate (R00336, EC 3.1.7.2). Catalysed by GTP diphosphokinase / guanosine-3',5'-bis(diphosphate) 3'-diphosphatase: CRX69_00150.
- GTP => 3',5'-Cyclic GMP. GTP <=> 3',5'-Cyclic GMP + Diphosphate (R00434, EC 4.6.1.1). Catalysed by adenylate cyclase, class 1: CRX69_00425.
- GTP => dGTP. GTP + Formate <=> dGTP + CO2 + H2O (R11633, EC 1.1.98.6). Catalysed by ribonucleoside-triphosphate reductase (formate): CRX69_16865.
- IDP <=> ITP. ATP + IDP <=> ADP + ITP (R00722, EC 2.7.4.6). Catalysed by nucleoside-diphosphate kinase: CRX69_03215.
- ITP => IMP. ITP + H2O <=> IMP + Diphosphate (R00720, EC 3.6.1.66). Catalysed by XTP/dITP diphosphohydrolase: rdgB; nucleoside triphosphate diphosphatase: CRX69_06200.
- ADP-ribose => D-Ribose 5-phosphate. ADP-ribose + H2O <=> AMP + D-Ribose 5-phosphate (R01054, EC 3.6.1.13, 3.6.1.-). Catalysed by ADP-ribose diphosphatase: nudF (CRX69_01795); ADP compounds hydrolase: CRX69_25180.
- alpha-D-Ribose 1-phosphate <=> D-Ribose 5-phosphate (R01057, EC 5.4.2.2). Catalysed by phosphoglucomutase: CRX69_17370; phosphomannomutase / phosphoglucomutase: CRX69_00195.
- XTP => Xanthosine 5'-phosphate. XTP + H2O <=> Xanthosine 5'-phosphate + Diphosphate (R02720, EC 3.6.1.66). Catalysed by XTP/dITP diphosphohydrolase: rdgB.
- dIDP <=> dITP. ATP + dIDP <=> ADP + dITP (R03530, EC 2.7.4.6). Catalysed by nucleoside-diphosphate kinase: CRX69_03215.
- dITP => 2'-Deoxyinosine 5'-phosphate. dITP + H2O <=> 2'-Deoxyinosine 5'-phosphate + Diphosphate (R03531, EC 3.6.1.66). Catalysed by XTP/dITP diphosphohydrolase: rdgB.
- 3'-AMP => Adenosine. 3'-AMP + H2O <=> Adenosine + Orthophosphate (R01562, EC 3.1.3.6). Catalysed by 5'/3'-nucleotidase: CRX69_03865.
- Guanosine 3'-phosphate => Guanosine. Guanosine 3'-phosphate + H2O <=> Guanosine + Orthophosphate (R02148, EC 3.1.3.6). Catalysed by 5'/3'-nucleotidase: CRX69_03865.
- Sulfate => Adenylyl sulfate. ATP + Sulfate <=> Diphosphate + Adenylyl sulfate (R00529, EC 2.7.7.4). Catalysed by bifunctional enzyme CysN/CysC: CRX69_08540; sulfate adenylyltransferase subunit 2: CRX69_08535.
- Adenylyl sulfate => 3'-Phosphoadenylyl sulfate. ATP + Adenylyl sulfate <=> ADP + 3'-Phosphoadenylyl sulfate (R00509, EC 2.7.1.25). Catalysed by adenylylsulfate kinase: cysC (CRX69_01730); bifunctional enzyme CysN/CysC: CRX69_08540.

Name of this pathway: Purine metabolism - Pseudomonas rhizophila
KEGG pathway prhz00230
Class: Metabolism > Nucleotide metabolism

Modules complete in this genome
- De novo purine biosynthesis, PRPP + glutamine => IMP (M00048)
- Adenine ribonucleotide biosynthesis, IMP => ADP,ATP (M00049)
- Guanine ribonucleotide biosynthesis, IMP => GDP,GTP (M00050)
- Deoxyribonucleotide biosynthesis, ADP/GDP/CDP/UDP => dATP/dGTP/dCTP/dUTP (M00053)
- PRPP biosynthesis, ribose-5P => PRPP (M00005)
- Guanine ribonucleotide degradation, GMP => Urate (M00959)
- Adenine ribonucleotide degradation, AMP => Urate (M00958)
